A KEGG organism pathway
Organism: Mesorhizobium loti NZP2037 (Prokaryotes > Bacteria > Alphaproteobacteria > Mesorhizobium)
Projected from a reference pathway through KEGG orthologs, so not all of it need apply to this organism.

[Reaction sequence 1]
Step 1: D-Glucose 1-phosphate => dTDP-glucose. dTTP + D-Glucose 1-phosphate <=> Diphosphate + dTDP-glucose (R02328, EC 2.7.7.24). Catalysed by glucose-1-phosphate thymidylyltransferase: A9174_28250.
Step 2: dTDP-glucose => dTDP-4-oxo-6-deoxy-D-glucose. dTDP-glucose <=> dTDP-4-oxo-6-deoxy-D-glucose + H2O (R06513, EC 4.2.1.46). Catalysed by dTDP-glucose 4,6-dehydratase: A9174_28240.
Step 3: dTDP-4-oxo-6-deoxy-D-glucose <=> dTDP-4-dehydro-beta-L-rhamnose (R06514, EC 5.1.3.13). Catalysed by dTDP-4-dehydrorhamnose 3,5-epimerase: A9174_00995, A9174_28245.
Step 4: dTDP-4-dehydro-beta-L-rhamnose => dTDP-L-rhamnose. dTDP-L-rhamnose + NADP+ <=> dTDP-4-dehydro-beta-L-rhamnose + NADPH + H+ (R02777, EC 1.1.1.133). Catalysed by dTDP-4-dehydrorhamnose reductase: A9174_28235.

[Further reactions]
- D-Glucose 1-phosphate <=> D-Glucose 6-phosphate (R08639, EC 5.4.2.2). Catalysed by phosphoglucomutase: A9174_28075, A9174_34490.
- 1D-myo-Inositol 3-phosphate => myo-Inositol. 1D-myo-Inositol 3-phosphate + H2O <=> myo-Inositol + Orthophosphate (R01187, EC 3.1.3.25). Catalysed by myo-inositol-1(or 4)-monophosphatase: A9174_02955, A9174_06310, A9174_25995.
- myo-Inositol => 2,4,6/3,5-Pentahydroxycyclohexanone. myo-Inositol + NAD+ <=> 2,4,6/3,5-Pentahydroxycyclohexanone + NADH + H+ (R01183, EC 1.1.1.18). Catalysed by myo-inositol 2-dehydrogenase / D-chiro-inositol 1-dehydrogenase: A9174_02380.
- D-Glucose => D-Glucose 6-phosphate. ATP + D-Glucose <=> ADP + D-Glucose 6-phosphate (R00299, EC 2.7.1.2). Catalysed by glucokinase: A9174_03835; glucokinase: A9174_29450.

[Compounds on the reference map, across all species]
D-Glucose; D-Glucose 6-phosphate; D-Glucose 1-phosphate; myo-Inositol; Streptomycin; dTDP-4-dehydro-beta-L-rhamnose; 2,4,6/3,5-Pentahydroxycyclohexanone; dTDP-glucose; Streptidine 6-phosphate; Streptomycin 6-phosphate; 1-Amino-1-deoxy-scyllo-inositol; Dihydrostreptomycin 6-phosphate; 1-Amino-1-deoxy-scyllo-inositol 4-phosphate; 1-Guanidino-1-deoxy-scyllo-inositol 4-phosphate; 1D-1-Guanidino-3-amino-1,3-dideoxy-scyllo-inositol; dTDP-L-rhamnose; dTDP-L-dihydrostreptose; 1D-myo-Inositol 3-phosphate; 1-Guanidino-1-deoxy-scyllo-inositol; 1D-1-Guanidino-1-deoxy-3-dehydro-scyllo-inositol; O-(1->4)-alpha-L-Dihydrostreptosyl-streptidine 6-phosphate; NDP-N-methyl-L-glucosamine; N1-Amidinostreptamine 6-phosphate; dTDP-4-oxo-6-deoxy-D-glucose

This pathway is Streptomycin biosynthesis - Mesorhizobium loti NZP2037.
KEGG pathway mln00521
Class: Metabolism > Biosynthesis of other secondary metabolites

Streptomycin is an aminocyclitol-aminoglycoside antibiotic produced by Streptomyces griseus. Streptomycin consists of aminocyclitol (streptidine), 6-deoxyhexose (streptose), and N-methyl-L-glucosamine moieties, which are formed by independent biosynthetic pathways. All of the moieties are derived from D-glucose. The streptidine moiety is synthesized via myo-inositol, which is then oxidized at C-1 and transaminated to give scyllo-inosamine. After phosphorylation, the compound is transamidinated by arginine. The same procedure is repeated at the C-3 position. The streptose moiety is made from D-glucose via a dTDP-glucose pathway. The exact biosynthetic route for the N-methyl-L-glucosamine moiety is unknown, though the biosynthetic gene cluster have been proposed.

[Modules complete in this genome]
- dTDP-L-Rha biosynthesis, Glc-1P => dTDP-L-Rha (M00793)

[Related pathways]
- Polyketide sugar unit biosynthesis
